Organism: Chlamydomonas reinhardtii. PlantSEED functional roles with their genes and reactions; genes were assigned by protein similarity to curated Arabidopsis enzymes.

Plastidial ATP synthase alpha chain (EC 3.6.3.14)
  genes: Cre10.g419050.t1.1
  ADP [inside] + Phosphate [inside] + 4 H+ [outside] <=> H2O [inside] + ATP [inside] + 3 H+ [inside]
Plastidial ATP synthase delta chain
  genes: Cre11.g467569.t1.1
  ADP [inside] + Phosphate [inside] + 4 H+ [outside] <=> H2O [inside] + ATP [inside] + 3 H+ [inside]
Plastidial ATP synthase gamma chain
  genes: Cre06.g259900.t1.2
  ADP [inside] + Phosphate [inside] + 4 H+ [outside] <=> H2O [inside] + ATP [inside] + 3 H+ [inside]

PlantSEED subsystem: F0F1-type ATP synthase (plastidial).
Class: Energy; Nucleic acids